# Phytohormone action > signalling peptides > CRP (cysteine-rich-peptide) category > RALF/RALFL-peptide activity > RALF/RALFL-precursor polypeptide

Organism: Tarenaya hassleriana
Source: MapMan bin assignment (PLAZA 5.0)

Genes assigned to this bin (14):
THA.LOC104801268, THA.LOC104802573, THA.LOC104802797, THA.LOC104804058, THA.LOC104804793, THA.LOC104804796, THA.LOC104808690, THA.LOC104812611, THA.LOC104818714, THA.LOC104819237, THA.LOC104820262, THA.LOC104820548, THA.LOC104821723, THA.LOC104827176

Identifier: 11.10.2.4.1
Parent bin: Phytohormone action > signalling peptides > CRP (cysteine-rich-peptide) category > RALF/RALFL-peptide activity
